Inorganic Ion Transport and Metabolism in Amycolatopsis australiensis DSM 44671
Subsystem of EMBL GEMs Amycolatopsis australiensis DSM 44671, a genome-scale metabolic model of Amycolatopsis australiensis DSM 44671. It holds 30 reactions and 21 genes.
The model file names no subsystems; reactions are grouped by the subsystem or pathway that their identifiers have in BiGG, VMH, KEGG or MetaCyc, so a group may be only a fragment of its pathway.

reaction | equation | compartment | EC | gene rule | PMID
CAt6pp: Calcium / sodium antiporter (1:1) | Calcium [cytosol] + Sodium [periplasm] ⇌ Sodium [cytosol] + Calcium [periplasm] | several | - | WP_072476636.1 | -
ENTERGLCT1: Glycosyl transferase | Enterochelin + UDPglucose → H+ + UDP + Enterobactin monoglycosylated | cytosol | - | WP_072475550.1 | -
ENTERGLCT2: Glycosyl transferase | UDPglucose + Enterobactin monoglycosylated → H+ + UDP + Salmochelin-S4 | cytosol | - | WP_072475550.1 | -
FDMO: FMNH2-dependent monooxygenase | Reduced FMN + Isethionic acid + O2 → FMN + Glycolaldehyde + H+ + H2O + Sulfite | cytosol | 1.14.14.5 | WP_072478728.1 | -
FDMO2: FMNH2-dependent monooxygenase (methanesulfonate) | Reduced FMN + Methanesulfonate + O2 → Formaldehyde + FMN + H+ + H2O + Sulfite | cytosol | 1.14.14.5 | WP_072478728.1 | -
FDMO3: FMNH2-dependent monooxygenase (ethanesulfonate) | Ethanesulfonate + Reduced FMN + O2 → Acetaldehyde + FMN + H+ + H2O + Sulfite | cytosol | - | WP_072478728.1 | -
FDMO4: FMNH2-dependent monooxygenase (butanesulfonate) | Butanesulfonate + Reduced FMN + O2 → Butanal + FMN + H+ + H2O + Sulfite | cytosol | 1.14.14.5 | WP_072478728.1 | -
FDMO6: FMNH2-dependent monooxygenase (sulfoacetate) | Reduced FMN + O2 + Sulfoacetate → FMN + Glyoxylate + H+ + H2O + Sulfite | cytosol | - | WP_072478728.1 | -
FE2abcpp: Iron (II) transport via ABC system (periplasm) | ATP [cytosol] + H2O [cytosol] + Fe2+ [periplasm] → ADP [cytosol] + Fe2+ [cytosol] + H+ [cytosol] + Phosphate [cytosol] | several | - | WP_072477442.1 or WP_072480809.1 | -
FE2t2pp: Iron (II) transport in via proton symport (periplasm) | Fe2+ [periplasm] + H+ [periplasm] → Fe2+ [cytosol] + H+ [cytosol] | several | - | WP_072477792.1 | -
FEENTERtex: Enterochelin transport (secretion periplasm) | Enterochelin [periplasm] + H+ [periplasm] → H+ [cytosol] + Enterochelin [extracellular space] | several | - | - | -
FEROpp: Ferroxidase | 4 Fe2+ + 4 H+ + O2 → 4 Fe3+ + 2 H2O | periplasm | 1.16.3.1 | WP_072478136.1 or WP_084742814.1 | -
MG2uabcpp: Magnesium (Mg+2) ABC transporter (ubtake, periplasm) | ATP [cytosol] + H2O [cytosol] + Magnesium [periplasm] → ADP [cytosol] + H+ [cytosol] + Magnesium [cytosol] + Phosphate [cytosol] | several | 3.6.3.2 | WP_072477598.1 or WP_072478782.1 or WP_072479732.1 or WP_072481703.1 | -
MN2t3pp: Manganese (Mn+2) transport out via proton antiport (periplasm) | Mn2+ [cytosol] + H+ [periplasm] → H+ [cytosol] + Mn2+ [periplasm] | several | - | WP_072476644.1 | -
NAt3pp: Sodium transport out via proton antiport (cytoplasm to periplasm) | Sodium [cytosol] + H+ [periplasm] → H+ [cytosol] + Sodium [periplasm] | several | - | WP_072475971.1 or WP_072477243.1 or WP_072477853.1 or WP_072481068.1 | -
NH4tpp: Ammonia reversible transport (periplasm) | Ammonium [periplasm] ⇌ Ammonium [cytosol] | several | - | none (spontaneous) | -
O2tpp: O2 transport via diffusion (periplasm) | O2 [periplasm] ⇌ O2 [cytosol] | several | - | none (spontaneous) | -
PIt2rpp: Phosphate reversible transport via symport (periplasm) | H+ [periplasm] + Phosphate [periplasm] ⇌ H+ [cytosol] + Phosphate [cytosol] | several | - | WP_072479254.1 | -
SALCHS4tex: Salmochelin S4 transport secretion periplasm | H+ [periplasm] + Salmochelin-S4 [periplasm] → H+ [cytosol] + Salmochelin-S4 [extracellular space] | several | - | - | -
CD2t3pp: Cadmium (Cd+2) transport out via proton antiport (periplasm) | Cadmium [cytosol] + H+ [periplasm] → H+ [cytosol] + Cadmium [periplasm] | several | - | WP_072476644.1 | -
CD2tpp: Cadmium (+2) transport in via permease (no H+) | Cadmium [periplasm] → Cadmium [cytosol] | several | - | - | -
COBALT2abcpp: Cobalt (Co+2) ABC transporter (periplasm) | ATP [cytosol] + Co2+ [cytosol] + H2O [cytosol] → ADP [cytosol] + H+ [cytosol] + Phosphate [cytosol] + Co2+ [periplasm] | several | - | WP_084743073.1 | -
Cobalt2abcppI: Cobalt II transport via ABC system periplasm I | ATP [cytosol] + H2O [cytosol] + Co2+ [periplasm] → ADP [cytosol] + Co2+ [cytosol] + H+ [cytosol] + Phosphate [cytosol] | several | - | - | -
COBALT2t3pp: Cobalt (Co+2) transport out via proton antiport (periplasm) | Co2+ [cytosol] + H+ [periplasm] → H+ [cytosol] + Co2+ [periplasm] | several | - | WP_072476644.1 | -
Kt2pp: Potassium transport in via proton symport (periplasm) | H+ [periplasm] + Potassium [periplasm] → H+ [cytosol] + Potassium [cytosol] | several | - | WP_072480402.1 | -
Kt3pp: Potassium transport out via proton antiport (periplasm) | Potassium [cytosol] + H+ [periplasm] → H+ [cytosol] + Potassium [periplasm] | several | - | WP_072475971.1 or WP_072481068.1 or WP_072481652.1 | -
NI2t3pp: Nickle (Ni+2) transport out via proton antiport (periplasm) | Nickel [cytosol] + H+ [periplasm] → H+ [cytosol] + Nickel [periplasm] | several | - | WP_072476644.1 | -
NI2uabcpp: Nickel transport via ABC system (uptake, periplasm) | ATP [cytosol] + H2O [cytosol] + Nickel [periplasm] → ADP [cytosol] + H+ [cytosol] + Nickel [cytosol] + Phosphate [cytosol] | several | 3.6.3.24 | WP_072477598.1 or WP_072479732.1 | -
ZN2t3pp: Zinc (Zn+2) transport out via proton antiport (periplasm) | Zinc [cytosol] + H+ [periplasm] → H+ [cytosol] + Zinc [periplasm] | several | - | WP_072476644.1 | -
ZN2tpp: Zinc transport in via permease (no H+) | Zinc [periplasm] → Zinc [cytosol] | several | - | - | -

Genes: WP_072476636.1, WP_072476644.1, WP_084743073.1, WP_072475550.1, WP_072478728.1, WP_072477442.1, WP_072480809.1, WP_072477792.1, WP_072478136.1, WP_084742814.1, WP_072480402.1, WP_072475971.1, WP_072481068.1, WP_072481652.1, WP_072477598.1, WP_072478782.1, WP_072479732.1, WP_072481703.1, WP_072477243.1, WP_072477853.1, WP_072479254.1